Organism: Sphingomonas xinjiangensis. Proteins placed by automatic annotation (unreviewed entries).

Sub-pathway: L-homocysteine from O-succinyl-L-homoserine
Step 1 of 1. Genes: metZ (FHT02_001370, A0A840YPV1)
  O-succinyl-L-homoserine + hydrogen sulfide = L-homocysteine + succinate [RHEA:27826]

Sub-pathway: L-homoserine from L-aspartate
Step 1 of 3: aspartate kinase (EC 2.7.2.4). Genes: FHT02_002518 (A0A840YD05)
  L-aspartate + ATP = 4-phospho-L-aspartate + ADP [RHEA:23776]
Step 2 of 3: aspartate-semialdehyde dehydrogenase (EC 1.2.1.11). Genes: asd (FHT02_000140, A0A840Y7U8)
  L-aspartate 4-semialdehyde + phosphate + NADP(+) = 4-phospho-L-aspartate + NADPH + H(+) [RHEA:24284]

Sub-pathway: L-methionine from L-homocysteine (MetH route)
Step 1 of 1: methionine synthase (EC 2.1.1.13). Genes: FHT02_001578 (A0A840YLV0)
  (6S)-5-methyl-5,6,7,8-tetrahydrofolate + L-homocysteine = (6S)-5,6,7,8-tetrahydrofolate + L-methionine [RHEA:11172]

Sub-pathway: O-acetyl-L-homoserine from L-homoserine
Step 1 of 1: homoserine O-acetyltransferase (EC 2.3.1.31). Genes: metXA (FHT02_002467, A0A840YMQ9)
  L-homoserine + acetyl-CoA = O-acetyl-L-homoserine + CoA [RHEA:13701]

Not placed at a step:
Other members. Genes: FHT02_003455 (A0A840YLH6)

Pathway: L-methionine biosynthesis via de novo pathway (amino-acid biosynthesis) in Sphingomonas xinjiangensis.
